A KEGG organism pathway
Organism: Nocardioides anomalus (Prokaryotes > Bacteria > Actinomycetota > Nocardioides)
Derived from the reference map by orthology, which does not show that the pathway is active here.
Only part of this genome's gene assignments is listed here.

Reactions:
  2-Oxo-3-hydroxy-4-phosphobutanoate <=> O-Phospho-4-hydroxy-L-threonine. O-Phospho-4-hydroxy-L-threonine + 2-Oxoglutarate <=> 2-Oxo-3-hydroxy-4-phosphobutanoate + L-Glutamate (R05085, EC 2.6.1.52). Catalysed by phosphoserine aminotransferase: G5V58_00360.
  Pyridoxine phosphate => Pyridoxal phosphate. Pyridoxine phosphate + Oxygen <=> Hydrogen peroxide + Pyridoxal phosphate (R00278, EC 1.4.3.5). Catalysed by pyridoxamine 5'-phosphate oxidase: pdxH (G5V58_00405).
  D-Ribose 5-phosphate + D-Glyceraldehyde 3-phosphate + L-Glutamine => Pyridoxal phosphate. D-Ribose 5-phosphate + D-Glyceraldehyde 3-phosphate + L-Glutamine <=> Pyridoxal phosphate + L-Glutamate + 3 H2O + Orthophosphate (R10089, EC 4.3.3.6). Catalysed by pyridoxal 5'-phosphate synthase pdxS subunit: pdxS (G5V58_12865); pyridoxal 5'-phosphate synthase pdxT subunit: pdxT (G5V58_12845).
  O-Phospho-4-hydroxy-L-threonine => 4-Hydroxy-L-threonine. O-Phospho-4-hydroxy-L-threonine + H2O <=> 4-Hydroxy-L-threonine + Orthophosphate (R05086, EC 4.2.3.1). Catalysed by threonine synthase: G5V58_14635, G5V58_18565.
  Pyridoxine <=> Pyridoxal. Pyridoxine + NADP+ <=> Pyridoxal + NADPH + H+ (R01708, EC 1.1.1.65). Catalysed by pyridoxine 4-dehydrogenase: G5V58_14435, G5V58_18255, G5V58_21270.
  Pyridoxal => Pyridoxal phosphate. ATP + Pyridoxal <=> ADP + Pyridoxal phosphate (R00174, EC 2.7.1.35). Catalysed by pyridoxine kinase: pdxY (G5V58_18700).
  Pyridoxine <=> Pyridoxal. Pyridoxine + Oxygen <=> Pyridoxal + Hydrogen peroxide (R01711, EC 1.4.3.5). Catalysed by pyridoxamine 5'-phosphate oxidase: pdxH.
  Pyridoxine => Pyridoxine phosphate. ATP + Pyridoxine <=> ADP + Pyridoxine phosphate (R01909, EC 2.7.1.35). Catalysed by pyridoxine kinase: pdxY.
  Pyridoxamine phosphate => Pyridoxal phosphate. Pyridoxamine phosphate + H2O + Oxygen <=> Pyridoxal phosphate + Ammonia + Hydrogen peroxide (R00277, EC 1.4.3.5). Catalysed by pyridoxamine 5'-phosphate oxidase: pdxH.
  Pyridoxamine <=> Pyridoxal. Pyridoxamine + H2O + Oxygen <=> Pyridoxal + Ammonia + Hydrogen peroxide (R01710, EC 1.4.3.5). Catalysed by pyridoxamine 5'-phosphate oxidase: pdxH.
  Pyridoxamine => Pyridoxamine phosphate. ATP + Pyridoxamine <=> ADP + Pyridoxamine phosphate (R02493, EC 2.7.1.35). Catalysed by pyridoxine kinase: pdxY.

This pathway is Vitamin B6 metabolism - Nocardioides anomalus.
KEGG pathway nano00750
Class: Metabolism > Metabolism of cofactors and vitamins

Modules complete in this genome:
  Pyridoxal phosphate biosynthesis, R5P + glyceraldehyde-3P + glutamine => pyridoxal-P (M00916)
